EMBL GEMs Tumebacillus flagellatus GST4: Alanine and Aspartate Metabolism
Organism: Tumebacillus flagellatus GST4
8 reactions and 12 genes.
The model file names no subsystems; reactions are grouped by the subsystem or pathway that their identifiers have in BiGG, VMH, KEGG or MetaCyc, so a group may be only a fragment of its pathway.

1. Alanine racemase (ALAR), EC 5.1.1.1
   L-Alanine ⇌ D-Alanine  (cytosol)
   Genes: WP_038094447.1 or WP_052036556.1

2. L-alanine transaminase (ALATA_L), EC 2.6.1.2
   2-Oxoglutarate + L-Alanine ⇌ L-Glutamate + Pyruvate  (cytosol)
   Genes: WP_038083443.1 or WP_038094241.1

3. Aspartate transaminase (ASPTA), EC 2.6.1.1
   2-Oxoglutarate + L-Aspartate ⇌ L-Glutamate + Oxaloacetate  (cytosol)
   Genes: WP_038087700.1 or WP_038094241.1 or WP_052036486.1

4. E L-alanine-alpha-keto acid aminotransferase (ASPTA6), EC 2.6.1.12
   L-Alanine + Oxaloacetate ⇌ L-Aspartate + Pyruvate  (cytosol)
   Genes: WP_038084957.1

5. Asparagine synthase (glutamine-hydrolysing) (ASNS1), EC 6.3.5.4
   L-Aspartate + ATP + L-Glutamine + H2O → AMP + L-Asparagine + L-Glutamate + H+ + Diphosphate  (cytosol)
   Genes: WP_038086262.1 or WP_038089592.1

6. L-asparaginase (ASNN), EC 3.5.1.38
   L-Asparagine + H2O → L-Aspartate + Ammonium  (cytosol)
   Genes: WP_038086471.1

7. L-aspartate oxidase (ASPO1), EC 1.4.3.2
   L-Aspartate + H2O + O2 → Hydrogen peroxide + Ammonium + Oxaloacetate  (cytosol)
   Genes: WP_038090022.1

8. L-aspartase (ASPT), EC 4.3.1.1
   L-Aspartate → Fumarate + Ammonium  (cytosol)
   Genes: WP_038089646.1

Genes: WP_038094447.1, WP_052036556.1, WP_038083443.1, WP_038094241.1, WP_038086471.1, WP_038086262.1, WP_038089592.1, WP_038090022.1, WP_038089646.1, WP_038087700.1, WP_052036486.1, WP_038084957.1